IL-6-type cytokine receptor ligand interactions

Organism: Xenopus tropicalis
Source: Reactome R-XTR-6788467

Inferred computationally, by protein orthology, from the curated human pathway; names of forms and residue numbers follow that pathway's proteins.

Parent pathway: Interleukin-6 family signaling

Evidence (PubMed): 12773095, 9716487

Steps (the source gives no order; links and order are inferred where one step's product is used by another):

1. IL11 binds IL11RA
Equation: IL11 [extracellular region] + IL11RA [plasma membrane] -> IL11RA:IL11 [plasma membrane]
Where:
  IL11RA:IL11 = complex of IL11, IL11RA
Evidence (PubMed): 9560294, 7670098, 7957045, 8360477
Followed by: step 2

2. IL11:IL11RA binds IL6ST:JAK1,JAK2,(TYK2)
Equation: IL6ST:JAK1, JAK2, (TYK2) + IL11RA:IL11 -> IL6RA:IL6:IL6RB:JAKs
Compartment: plasma membrane
Where:
  IL6ST:JAK1, JAK2, (TYK2) = complex of IL6ST, JAK1, JAK2, (TYK2)
  JAK1, JAK2, (TYK2) = any of JAK1, JAK2, TYK2
  IL6RA:IL6:IL6RB:JAKs = complex of IL6ST:JAK1, JAK2, (TYK2), IL11RA:IL11
Evidence (PubMed): 8637716, 7957045

3. JAKs bind OSMR
Equation: OSMR [plasma membrane] + JAK1, JAK2, (TYK2) [cytosol] -> JAKs:OSMR [plasma membrane]
Where:
  JAKs:OSMR = complex of OSMR, JAK1, JAK2, (TYK2)
Evidence (PubMed): 8272873, 10586060

4. OSM,LIF,CTF1 receptor complex binds gp130
Equation: IL6ST + LIF:LIFR:JAKs -> LIF,OSM receptor complex:gp130
Compartment: plasma membrane
Where:
  LIF:LIFR:JAKs = complex of JAKs:LIFR, Ghost homologue of LIF
  JAKs:LIFR = complex of LIFR, JAK1, JAK2, (TYK2)
  LIF,OSM receptor complex:gp130 = complex of IL6ST, LIF:LIFR:JAKs
Evidence (PubMed): 2779549, 15519241

5. JAKs bind LIFR
Equation: LIFR [plasma membrane] + JAK1, JAK2, (TYK2) [cytosol] -> JAKs:LIFR [plasma membrane]
Evidence (PubMed): 8272873, 10586060

Members (8): il11, il11ra, il6st, jak1, jak2, lifr, osmr, tyk2